Organism: Marihabitans asiaticum. Proteins placed by automatic annotation (unreviewed entries).

Sub-pathway: chorismate from D-erythrose 4-phosphate and phosphoenolpyruvate
Step 1 of 7: 3-deoxy-7-phosphoheptulonate synthase (EC 2.5.1.54). Genes: FB557_2772 (A0A560W6W5)
  D-erythrose 4-phosphate + phosphoenolpyruvate + H2O = 7-phospho-2-dehydro-3-deoxy-D-arabino-heptonate + phosphate [RHEA:14717]
Step 2 of 7: 3-dehydroquinate synthase (EC 4.2.3.4). Genes: aroB (FB557_2110, A0A560WAP1)
  7-phospho-2-dehydro-3-deoxy-D-arabino-heptonate = 3-dehydroquinate + phosphate [RHEA:21968]
Step 3 of 7: 3-dehydroquinate dehydratase (EC 4.2.1.10). Genes: aroQ (FB557_1394, A0A560WDW7)
  3-dehydroquinate = 3-dehydroshikimate + H2O [RHEA:21096]
Step 5 of 7: shikimate kinase (EC 2.7.1.71). Genes: aroK (FB557_2109, A0A560WB24)
  shikimate + ATP = 3-phosphoshikimate + ADP + H(+) [RHEA:13121]
Step 7 of 7: chorismate synthase (EC 4.2.3.5). Genes: aroC (FB557_2108, A0A560WAM7)
  5-O-(1-carboxyvinyl)-3-phosphoshikimate = chorismate + phosphate [RHEA:21020]

Pathway: chorismate biosynthesis (metabolic intermediate biosynthesis) in Marihabitans asiaticum.
